A KEGG organism pathway
Organism: Sulfuriferula nivalis (Prokaryotes > Bacteria > Betaproteobacteria > Sulfuriferula)
Projected from a reference pathway through KEGG orthologs, so not all of it need apply to this organism.
Only part of this genome's gene assignments is listed here.

[Reaction sequence 1]
1. Malonyl-[acyl-carrier protein] => Malonyl-[acp] methyl ester. S-Adenosyl-L-methionine + Malonyl-[acyl-carrier protein] <=> S-Adenosyl-L-homocysteine + Malonyl-[acp] methyl ester (R09543, EC 2.1.1.197). Catalysed by malonyl-CoA O-methyltransferase: bioC1 (SFSGTM_27570).
2. Malonyl-[acp] methyl ester => 3-Ketoglutaryl-[acp] methyl ester. Malonyl-[acp] methyl ester + Malonyl-[acyl-carrier protein] <=> 3-Ketoglutaryl-[acp] methyl ester + CO2 + Acyl-carrier protein (R10115, EC 2.3.1.179, 2.3.1.41). Catalysed by 3-oxoacyl-[acyl-carrier-protein] synthase I: fabF_2 (SFSGTM_31080); 3-oxoacyl-[acyl-carrier-protein] synthase II: fabF_1 (SFSGTM_18260).
3. 3-Ketoglutaryl-[acp] methyl ester => 3-Hydroxyglutaryl-[acp] methyl ester. 3-Ketoglutaryl-[acp] methyl ester + NADPH + H+ <=> 3-Hydroxyglutaryl-[acp] methyl ester + NADP+ (R10116, EC 1.1.1.100). Catalysed by 3-oxoacyl-[acyl-carrier protein] reductase: fabG_1 (SFSGTM_12480), SFSGTM_14060, fabG_2 (SFSGTM_18280), fabG_3 (SFSGTM_31050).
4. 3-Hydroxyglutaryl-[acp] methyl ester => Enoylglutaryl-[acp] methyl ester. 3-Hydroxyglutaryl-[acp] methyl ester <=> Enoylglutaryl-[acp] methyl ester + H2O (R10117, EC 4.2.1.59). Catalysed by 3-hydroxyacyl-[acyl-carrier-protein] dehydratase: fabZ (SFSGTM_20570), SFSGTM_31200.
5. Enoylglutaryl-[acp] methyl ester => Glutaryl-[acp] methyl ester. Enoylglutaryl-[acp] methyl ester + NADPH + H+ <=> Glutaryl-[acp] methyl ester + NADP+ (R10118, EC 1.3.1.10). Catalysed by enoyl-[acyl-carrier protein] reductase I: SFSGTM_17470.
6. Glutaryl-[acp] methyl ester => 3-Ketopimeloyl-[acp] methyl ester. Glutaryl-[acp] methyl ester + Malonyl-[acyl-carrier protein] <=> 3-Ketopimeloyl-[acp] methyl ester + CO2 + Acyl-carrier protein (R10119, EC 2.3.1.179, 2.3.1.41). Catalysed by 3-oxoacyl-[acyl-carrier-protein] synthase I: fabF_2; 3-oxoacyl-[acyl-carrier-protein] synthase II: fabF_1.
7. 3-Ketopimeloyl-[acp] methyl ester => 3-Hydroxypimeloyl-[acp] methyl ester. 3-Ketopimeloyl-[acp] methyl ester + NADPH + H+ <=> 3-Hydroxypimeloyl-[acp] methyl ester + NADP+ (R10120, EC 1.1.1.100). Catalysed by 3-oxoacyl-[acyl-carrier protein] reductase: fabG_1, SFSGTM_14060, fabG_2, fabG_3.
8. 3-Hydroxypimeloyl-[acp] methyl ester => Enoylpimeloyl-[acp] methyl ester. 3-Hydroxypimeloyl-[acp] methyl ester <=> Enoylpimeloyl-[acp] methyl ester + H2O (R10121, EC 4.2.1.59). Catalysed by 3-hydroxyacyl-[acyl-carrier-protein] dehydratase: fabZ, SFSGTM_31200.
9. Enoylpimeloyl-[acp] methyl ester => Pimeloyl-[acyl-carrier protein] methyl ester. Enoylpimeloyl-[acp] methyl ester + NADPH + H+ <=> Pimeloyl-[acyl-carrier protein] methyl ester + NADP+ (R10122, EC 1.3.1.10). Catalysed by enoyl-[acyl-carrier protein] reductase I: SFSGTM_17470.
10. Pimeloyl-[acyl-carrier protein] methyl ester => Pimeloyl-[acyl-carrier protein]. Pimeloyl-[acyl-carrier protein] methyl ester + H2O <=> Pimeloyl-[acyl-carrier protein] + Methanol (R09725, EC 3.1.1.85). Catalysed by pimeloyl-[acyl-carrier protein] methyl ester esterase: bioH (SFSGTM_27580).

[Reaction sequence 2]
1. Pimeloyl-[acyl-carrier protein] => 8-Amino-7-oxononanoate. Pimeloyl-[acyl-carrier protein] + L-Alanine <=> 8-Amino-7-oxononanoate + Acyl-carrier protein + CO2 (R10124, EC 2.3.1.47). Catalysed by 8-amino-7-oxononanoate synthase: wcbT (SFSGTM_14580), bioF (SFSGTM_27590).
2. New starting compound: Pimeloyl-CoA => 8-Amino-7-oxononanoate. Pimeloyl-CoA + L-Alanine <=> 8-Amino-7-oxononanoate + CoA + CO2 (R03210, EC 2.3.1.47). Catalysed by 8-amino-7-oxononanoate synthase: wcbT, bioF.
3. 8-Amino-7-oxononanoate => 7,8-Diaminononanoate. S-Adenosyl-L-methionine + 8-Amino-7-oxononanoate <=> S-Adenosyl-4-methylthio-2-oxobutanoate + 7,8-Diaminononanoate (R03231, EC 2.6.1.62). Catalysed by adenosylmethionine---8-amino-7-oxononanoate aminotransferase: bioA (SFSGTM_27490).
4. 7,8-Diaminononanoate => Dethiobiotin. ATP + 7,8-Diaminononanoate + CO2 <=> ADP + Orthophosphate + Dethiobiotin (R03182, EC 6.3.3.3). Catalysed by dethiobiotin synthetase: bioD (SFSGTM_27560).
5. Dethiobiotin => Biotin. Dethiobiotin + Sulfur donor + 2 S-Adenosyl-L-methionine + 2 e- + 2 H+ <=> Biotin + 2 L-Methionine + 2 5'-Deoxyadenosine (R01078, EC 2.8.1.6). Catalysed by biotin synthase: bioB (SFSGTM_27600).

[Further reactions]
* 8-Amino-7-(carboxyamino)nonanoate => Dethiobiotin. 8-Amino-7-(carboxyamino)nonanoate + ATP <=> Dethiobiotin + ADP + Orthophosphate (R12934, EC 6.3.3.3). Catalysed by dethiobiotin synthetase: bioD.
* Biotin => Biotinyl-5'-AMP. ATP + Biotin <=> Diphosphate + Biotinyl-5'-AMP (R01074, EC 6.3.4.15). Catalysed by BirA family transcriptional regulator, biotin operon repressor / biotin---[acetyl-CoA-carboxylase] ligase: birA (SFSGTM_29210).
* Biotinyl-5'-AMP => Holo-[carboxylase]. Biotinyl-5'-AMP + Apo-[carboxylase] <=> AMP + Holo-[carboxylase] (R05145, EC 6.3.4.15). Catalysed by BirA family transcriptional regulator, biotin operon repressor / biotin---[acetyl-CoA-carboxylase] ligase: birA.

Name of this pathway: Biotin metabolism - Sulfuriferula nivalis
KEGG pathway sniv00780
Class: Metabolism > Metabolism of cofactors and vitamins

[Modules complete in this genome]
* Biotin biosynthesis, pimeloyl-ACP/CoA => biotin (M00123)
* Pimeloyl-ACP biosynthesis, BioC-BioH pathway, malonyl-ACP => pimeloyl-ACP (M00572)
